Organism: Avicennia marina
Source: MapMan bin assignment (PLAZA 5.0)

Genes assigned to this bin (5):
MSTRG.25833, MSTRG.16687, MSTRG.20213, MSTRG.3466, MSTRG.23683

MapMan bin: Protein homeostasis > ubiquitin-proteasome system > ubiquitin-fold protein conjugation > Cullin-based ubiquitylation complexes > CUL3-BTB E3 ubiquitin ligase complexes > BTB/POZ substrate adaptor activities > substrate adaptor (NPY)
Identifier: 19.2.2.8.2.2.8
Parent bin: Protein homeostasis > ubiquitin-proteasome system > ubiquitin-fold protein conjugation > Cullin-based ubiquitylation complexes > CUL3-BTB E3 ubiquitin ligase complexes > BTB/POZ substrate adaptor activities
